Menaquinone biosynthesis in Sulfuricaulis limicola

Class: Quinol/quinone metabolism. Proteins placed by automatic annotation (unreviewed entries).

Sub-pathway: menaquinol from 1,4-dihydroxy-2-naphthoate
Step 2 of 2: demethylmenaquinone methyltransferase (EC 2.1.1.163); 2-methoxy-6-polyprenyl-1,4-benzoquinol methylase (EC 2.1.1.201). Genes: ubiE (SCL_0359, A0A1B4XD10)
  a 2-demethylmenaquinol + S-adenosyl-L-methionine = a menaquinol + S-adenosyl-L-homocysteine + H(+) [RHEA:42640]
  a 2-methoxy-6-(all-trans-polyprenyl)benzene-1,4-diol + S-adenosyl-L-methionine = a 5-methoxy-2-methyl-3-(all-trans-polyprenyl)benzene-1,4-diol + S-adenosyl-L-homocysteine + H(+) [RHEA:28286]

Not placed at a step:
Other members. Genes: SCL_2652 (A0A1B4XJE9)
